Tyrosine, Tryptophan, and Phenylalanine Metabolism in Jannaschia helgolandensis DSM 14858
Subsystem of EMBL GEMs Jannaschia helgolandensis DSM 14858, a genome-scale metabolic model of Jannaschia helgolandensis DSM 14858. It holds 20 reactions and 27 genes.
The model file names no subsystems; reactions are grouped by the subsystem or pathway that their identifiers have in BiGG, VMH, KEGG or MetaCyc, so a group may be only a fragment of its pathway.

- D-Erythrose 4-phosphate + H2O + Phosphoenolpyruvate => 2-Dehydro-3-deoxy-D-arabino-heptonate 7-phosphate + Phosphate in the cytosol. 3-deoxy-D-arabino-heptulosonate 7-phosphate synthetase (EC 2.5.1.54), encoded by BMY38_RS07745 [WP_092762001_1].
- 2-Dehydro-3-deoxy-D-arabino-heptonate 7-phosphate => 3-Dehydroquinate + Phosphate in the cytosol. 3-dehydroquinate synthase (EC 4.2.3.4), encoded by aroB [WP_092762792_1].
- 3-Dehydroquinate => 3-Dehydroshikimate + H2O in the cytosol. 3-dehydroquinate dehydratase, irreversible (EC 4.2.1.10), encoded by eno [WP_092761496_1] or aroQ [WP_092762139_1].
- 3-Dehydroshikimate + H+ + NADPH <=> NADP+ + Shikimate in the cytosol. Shikimate dehydrogenase (EC 1.1.1.282), encoded by BMY38_RS02580 [WP_092759480_1] or BMY38_RS08235 [WP_092761725_1].
- ATP + Shikimate => ADP + H+ + Shikimate 5-phosphate in the cytosol. Shikimate kinase (EC 2.7.1.71), encoded by WP_092763328.1.
- Phosphoenolpyruvate + Shikimate 5-phosphate <=> 5-O-(1-Carboxyvinyl)-3-phosphoshikimate + Phosphate in the cytosol. 3-phosphoshikimate 1-carboxyvinyltransferase (EC 2.5.1.19), encoded by aroA [WP_092764075_1].
- 5-O-(1-Carboxyvinyl)-3-phosphoshikimate => Chorismate + Phosphate in the cytosol. Chorismate synthase (EC 4.2.3.5), encoded by aroC [WP_092759512_1].
- Chorismate + L-Glutamine => Anthranilate + L-Glutamate + H+ + Pyruvate in the cytosol. Anthranilate synthase (EC 4.1.3.27), encoded by BMY38_RS08475 [WP_092761808_1] and WP_092762460.1.
- Anthranilate + 5-Phospho-alpha-D-ribose 1-diphosphate => Diphosphate + N-(5-Phospho-D-ribosyl)anthranilate in the cytosol. Anthranilate phosphoribosyltransferase (EC 2.4.2.18), encoded by trpD [WP_092761809_1].
- N-(5-Phospho-D-ribosyl)anthranilate => 1-(2-Carboxyphenylamino)-1-deoxy-D-ribulose 5-phosphate in the cytosol. Phosphoribosylanthranilate isomerase (irreversible) (EC 5.3.1.24), encoded by BMY38_RS14535 [WP_092764317_1].
- 1-(2-Carboxyphenylamino)-1-deoxy-D-ribulose 5-phosphate + H+ => C'-(3-Indolyl)-glycerol 3-phosphate + CO2 + H2O in the cytosol. Indole-3-glycerol-phosphate synthase (EC 4.1.1.48), encoded by trpC [WP_092761811_1].
- C'-(3-Indolyl)-glycerol 3-phosphate + L-Serine => Glyceraldehyde 3-phosphate + H2O + L-Tryptophan in the cytosol. Tryptophan synthase (indoleglycerol phosphate) (EC 4.2.1.20), encoded by trpA [WP_092763917_1] and trpB [WP_092764089_1].
- C'-(3-Indolyl)-glycerol 3-phosphate => Glyceraldehyde 3-phosphate + Indole in the cytosol. Tryptophan synthase (indoleglycerol phosphate) (EC 4.2.1.20), encoded by trpA [WP_092763917_1].
- Indole + L-Serine => H2O + L-Tryptophan in the cytosol. Tryptophan synthase (indole) (EC 4.2.1.20), encoded by trpB [WP_092764089_1].
- 2-Oxoglutarate + L-Phenylalanine <=> L-Glutamate + Phenylpyruvate in the cytosol. Phenylalanine transaminase (EC 2.6.1.9), encoded by BMY38_RS04700 [WP_092760209_1] or hisC [WP_092760321_1] or BMY38_RS01335 [WP_092761054_1] or BMY38_RS08845 [WP_092761926_1] or BMY38_RS09355 [WP_092762170_1] or BMY38_RS10200 [WP_092762464_1] or BMY38_RS11660 [WP_092762977_1] or hisH [WP_092763503_1] or BMY38_RS14320 [WP_092763980_1].
- 2-Oxoglutarate + L-Tyrosine <=> 3-(4-Hydroxyphenyl)pyruvate + L-Glutamate in the cytosol. Tyrosine transaminase (EC 2.6.1.1, 2.6.1.5, 2.6.1.57), encoded by hisC [WP_092760321_1] or BMY38_RS08845 [WP_092761926_1] or BMY38_RS09355 [WP_092762170_1] or BMY38_RS10200 [WP_092762464_1] or hisH [WP_092763503_1] or BMY38_RS14320 [WP_092763980_1].
- CoA + Phenylpyruvate + Ferredoxin (oxidized form 4:2) <=> CO2 + H+ + Phenylacetyl-CoA + Ferredoxin (reduced form 4:2) in the cytosol. Indolepyruvate ferredoxin oxidoreductase (phenylpyvurate), no gene assigned.
- Chorismate => Prephenate in the cytosol. Chorismate mutase (EC 5.4.99.5), encoded by BMY38_RS00260 [WP_092758678_1].
- NAD+ + Prephenate => 3-(4-Hydroxyphenyl)pyruvate + CO2 + NADH in the cytosol. Prephenate dehydrogenase (EC 1.3.1.12), encoded by BMY38_RS05020 [WP_092760319_1] or aroA [WP_092764075_1].
- H+ + Prephenate => CO2 + H2O + Phenylpyruvate in the cytosol. Prephenate dehydratase (EC 4.2.1.91), encoded by BMY38_RS00260 [WP_092758678_1].